One subsystem of ecModel_batch_improved (Yeast-Species-GEMs, ec_Tetrapisispora_phaffii_GEM), a genome-scale metabolic model of Tetrapisispora phaffii: 482 reactions and 194 genes (part 1 of 3).

1. 3',5'-bisphosphate nucleotidase, EC 3.1.3.7
   adenosine 3',5'-bismonophosphate + H2O => AMP + phosphate  (cytoplasm)
   Genes: G8C0U8_TETPH

2. acetyl-CoA C-acyltransferase (palmitoyl-CoA), EC 2.3.1.16
   3-oxooctadecanoyl-CoA + CoA => acetyl-CoA + palmitoyl-CoA  (peroxisome)
   Genes: G8BT80_TETPH

3. citrate synthase, peroxisomal, EC 2.3.3.16
   acetyl-CoA + H2O + oxaloacetate => citrate + CoA + H+  (peroxisome)
   Genes: G8BPX5_TETPH

4. acetyl-CoA C-acyltransferase (tetracosanoyl-CoA), EC 2.3.1.16
   3-oxohexacosanoyl-CoA + CoA => acetyl-CoA + tetracosanoyl-CoA  (peroxisome)
   Genes: G8BT80_TETPH

5. acetyl-CoA C-acyltransferase (myristoyl-CoA), EC 2.3.1.16
   3-oxopalmitoyl-CoA + CoA => acetyl-CoA + myristoyl-CoA  (peroxisome)
   Genes: G8BT80_TETPH

6. acetyl-CoA C-acyltransferase (lauroyl-CoA), EC 2.3.1.16
   3-oxotetradecanoyl-CoA + CoA => acetyl-CoA + lauroyl-CoA  (peroxisome)
   Genes: G8BT80_TETPH

7. acetyl-CoA C-acyltransferase (octanoyl-CoA), EC 2.3.1.16
   3-oxodecanoyl-CoA + CoA => acetyl-CoA + octanoyl-CoA  (peroxisome)
   Genes: G8BT80_TETPH

8. acetyl-CoA C-acyltransferase (decanoyl-CoA), EC 2.3.1.16
   3-oxolauroyl-CoA + CoA => acetyl-CoA + decanoyl-CoA  (peroxisome)
   Genes: G8BT80_TETPH

9. adenosine monophosphate deaminase, EC 3.5.4.6
   AMP + H+ + H2O => ammonium + IMP  (cytoplasm)
   Genes: G8BZ32_TETPH

10. inosine monophosphate cyclohydrolase (reversible), EC 2.1.2.3, 3.5.4.10
   H2O + IMP => phosphoribosyl-formamido-carboxamide  (cytoplasm)
   Genes: G8BW36_TETPH or G8BW36_TETPH

11. inosine monophosphate cyclohydrolase, EC 2.1.2.3, 3.5.4.10
   phosphoribosyl-formamido-carboxamide => H2O + IMP  (cytoplasm)
   Genes: G8BW36_TETPH or G8BW36_TETPH

12. phosphoribosylaminoimidazolecarboxamide formyltransferase (reversible), EC 2.1.2.3, 3.5.4.10
   phosphoribosyl-formamido-carboxamide + THF => 10-formyl-THF + AICAR  (cytoplasm)
   Genes: G8BW36_TETPH or G8BW36_TETPH

13. glycinamide ribotide transformylase, EC 2.1.2.2
   10-formyl-THF + 5-phospho-ribosyl-glycineamide => 5'-phosphoribosyl-N-formylglycineamide + H+ + THF  (cytoplasm)
   Genes: G8BY66_TETPH

14. 5'-phosphoribosylformyl glycinamidine synthetase, EC 6.3.5.3
   5'-phosphoribosyl-N-formylglycineamide + ATP + H2O + L-glutamine => 5'-phosphoribosyl-N-formylglycineamidine + ADP + H+ + L-glutamate + phosphate  (cytoplasm)
   Genes: G8BQH3_TETPH

15. phopshoribosylaminoimidazole synthetase, EC 6.3.3.1, 6.3.4.13
   5'-phosphoribosyl-N-formylglycineamidine + ATP => 5'-phosphoribosyl-5-aminoimidazole + ADP + 2 H+ + phosphate  (cytoplasm)
   Genes: G8C179_TETPH

16. 2-aminoadipate transaminase, EC 2.6.1.39, 2.6.1.57, 2.6.1.7
   2-oxoadipic acid + L-glutamate => 2-oxoglutarate + L-2-aminoadipate  (cytoplasm)
   Genes: G8BN12_TETPH or G8BT02_TETPH or G8C1T4_TETPH

17. glutamate synthase (NADH2), EC 1.4.1.14
   2-oxoglutarate + H+ + L-glutamine + NADH => 2 L-glutamate + NAD  (cytoplasm)
   Genes: G8BUK2_TETPH

18. glutamate 5-kinase, EC 2.7.2.11
   ATP + L-glutamate => ADP + L-gamma-glutamyl phosphate  (cytoplasm)
   Genes: G8BTK0_TETPH

19. glutamate-5-semialdehyde dehydrogenase, EC 1.2.1.41
   H+ + L-gamma-glutamyl phosphate + NADPH => L-glutamic 5-semialdehyde + NADP(+) + phosphate  (cytoplasm)
   Genes: G8BZR8_TETPH

20. aldehyde dehydrogenase (acetaldehyde, NADP), EC 1.2.1.4
   acetaldehyde + H2O + NADP(+) => acetate + 2 H+ + NADPH  (cytoplasm)
   Genes: G8C0X1_TETPH

21. acetyl-CoA synthetase (arm)
   acetate + ATP + CoA => pmet_r_0112  (cytoplasm)
   Genes: G8BMU0_TETPH or G8C0X5_TETPH

22. acetyl-CoA synthetase (No1)
   pmet_r_0112 + 4.1708e-06 prot_G8BMU0 => acetyl-CoA + AMP + diphosphate  (cytoplasm)
   Genes: G8BMU0_TETPH

23. acetyl-CoA C-acetyltransferase, EC 2.3.1.9
   2 acetyl-CoA => acetoacetyl-CoA + CoA  (cytoplasm)
   Genes: G8BRG0_TETPH

24. acetyl-CoA C-acetyltransferase (reversible), EC 2.3.1.9
   acetoacetyl-CoA + CoA => 2 acetyl-CoA  (cytoplasm)
   Genes: G8BRG0_TETPH

25. homoserine O-trans-acetylase, EC 2.3.1.31
   acetyl-CoA + L-homoserine => CoA + O-acetyl-L-homoserine  (cytoplasm)
   Genes: G8BQ49_TETPH

26. cystathionine gamma-synthase, EC 2.5.1.48
   L-cysteine + O-acetyl-L-homoserine => acetate + H+ + L-cystathionine  (cytoplasm)
   Genes: G8BZR1_TETPH

27. cystathionine g-lyase, EC 4.4.1.1
   H2O + L-cystathionine => 2-oxobutanoate + ammonium + L-cysteine  (cytoplasm)
   Genes: G8BZT5_TETPH

28. O-succinylhomoserine lyase (L-cysteine), EC 4.4.1.1
   L-cysteine + O-succinyl-L-homoserine => H+ + L-cystathionine + succinate  (cytoplasm)
   Genes: G8BZR1_TETPH or G8BZT5_TETPH

29. O-succinylhomoserine lyase (L-cysteine) (reversible), EC 4.4.1.1
   H+ + L-cystathionine + succinate => L-cysteine + O-succinyl-L-homoserine  (cytoplasm)
   Genes: G8BZR1_TETPH or G8BZT5_TETPH

30. O-acetylhomoserine (thiol)-lyase, EC 2.5.1.47, 2.5.1.49
   methanethiol + O-acetyl-L-homoserine => acetate + H+ + L-methionine  (cytoplasm)
   Genes: G8BUU7_TETPH

31. O-acetylhomoserine (thiol)-lyase, EC 2.5.1.47, 2.5.1.49
   hydrogen sulfide + O-acetyl-L-homoserine => acetate + H+ + L-homocysteine  (cytoplasm)
   Genes: G8BUU7_TETPH

32. cystathionine beta-synthase (No1)
   L-homocysteine + L-serine + 1.292e-05 prot_G8BZI8 => H2O + L-cystathionine  (cytoplasm)
   Genes: G8BZI8_TETPH

33. hydroxymethylglutaryl CoA synthase (No1)
   acetoacetyl-CoA + acetyl-CoA + H2O + 0.0041646 prot_G8BQX2 => 3-hydroxy-3-methylglutaryl-CoA + CoA + H+  (cytoplasm)
   Genes: G8BQX2_TETPH

34. hydroxymethylglutaryl CoA reductase (arm)
   3-hydroxy-3-methylglutaryl-CoA + 2 H+ + 2 NADPH => pmet_r_0558  (cytoplasm)
   Genes: G8BPA1_TETPH or G8BQB6_TETPH

35. hydroxymethylglutaryl CoA reductase (No1)
   pmet_r_0558 + 0.0012077 prot_G8BPA1 => (R)-mevalonate + CoA + 2 NADP(+)  (cytoplasm)
   Genes: G8BPA1_TETPH

36. mevalonate kinase (atp) (No1)
   (R)-mevalonate + ATP + 1.2684e-05 prot_G8BVH8 => (R)-5-phosphomevalonic acid + ADP + H+  (cytoplasm)
   Genes: G8BVH8_TETPH

37. phosphomevalonate kinase (No1)
   (R)-5-phosphomevalonic acid + ATP + 2.7233e-05 prot_G8BVG6 => (R)-5-diphosphomevalonic acid + ADP  (cytoplasm)
   Genes: G8BVG6_TETPH

38. mevalonate pyrophoshate decarboxylase (No1)
   (R)-5-diphosphomevalonic acid + ATP + 5.6689e-05 prot_G8C0Q9 => ADP + CO2 + isopentenyl diphosphate + phosphate  (cytoplasm)
   Genes: G8C0Q9_TETPH

39. dimethylallyltranstransferase, EC 2.5.1.1, 2.5.1.10
   isopentenyl diphosphate + prenyl diphosphate(3-) => diphosphate + geranyl diphosphate  (cytoplasm)
   Genes: G8BU46_TETPH

40. geranyltranstransferase, EC 2.5.1.1, 2.5.1.10
   geranyl diphosphate + isopentenyl diphosphate => farnesyl diphosphate + diphosphate  (cytoplasm)
   Genes: G8BU46_TETPH

41. farnesyltranstransferase, EC 2.5.1.-, 2.5.1.1, 2.5.1.10, 2.5.1.29
   farnesyl diphosphate + isopentenyl diphosphate => geranylgeranyl diphosphate + diphosphate  (cytoplasm)
   Genes: G8BXS0_TETPH

42. squalene synthase, EC 2.5.1.21
   2 farnesyl diphosphate + H+ + NADPH => 2 diphosphate + NADP(+) + squalene  (cytoplasm)
   Genes: G8BXB6_TETPH

43. aldehyde dehydrogenase (indole-3-acetaldehyde, NADP), EC 1.2.1.4
   H2O + indol-3-ylacetaldehyde + NADP(+) => 2 H+ + indole-3-acetate + NADPH  (cytoplasm)
   Genes: G8C0X1_TETPH

44. C-3 sterol dehydrogenase, EC 1.1.1.170
   NADP(+) + zymosterol intermediate 1c => CO2 + H+ + NADPH + zymosterol intermediate 2  (cytoplasm)
   Genes: G8BZG0_TETPH

45. C-3 sterol keto reductase (zymosterol), EC 1.1.1.270
   H+ + NADPH + zymosterol intermediate 2 => NADP(+) + zymosterol  (cytoplasm)
   Genes: G8BR84_TETPH

46. glucose 6-phosphate dehydrogenase (No1)
   D-glucose 6-phosphate + NADP(+) + 4.8648e-07 prot_G8C2G1 => 6-O-phosphono-D-glucono-1,5-lactone + H+ + NADPH  (cytoplasm)
   Genes: G8C2G1_TETPH

47. 6-phosphogluconolactonase, EC 3.1.1.31
   6-O-phosphono-D-glucono-1,5-lactone + H2O => 6-phospho-D-gluconate + H+  (cytoplasm)
   Genes: G8BNX1_TETPH

48. phosphogluconate dehydrogenase (No1)
   6-phospho-D-gluconate + NADP(+) + 3.8052e-06 prot_G8BNY1 => CO2 + D-ribulose 5-phosphate + NADPH  (cytoplasm)
   Genes: G8BNY1_TETPH

49. ribose-5-phosphate isomerase, EC 5.3.1.6
   D-ribulose 5-phosphate => ribose-5-phosphate  (cytoplasm)
   Genes: G8BV63_TETPH

50. phosphoribosylpyrophosphate synthetase, EC 2.7.6.1
   ATP + ribose-5-phosphate => AMP + H+ + PRPP  (cytoplasm)
   Genes: (G8BPE7_TETPH and G8C249_TETPH) or (G8BPE7_TETPH and G8BWC0_TETPH) or (G8C249_TETPH and G8C245_TETPH)

51. anthranilate phosphoribosyltransferase, EC 2.4.2.18
   anthranilate + PRPP => diphosphate + N-(5-phospho-beta-D-ribosyl)anthranilate  (cytoplasm)
   Genes: G8BX69_TETPH

52. phosphoribosylanthranilate isomerase, EC 5.3.1.24
   N-(5-phospho-beta-D-ribosyl)anthranilate => 1-(2-carboxyphenylamino)-1-deoxy-D-ribulose 5-phosphate  (cytoplasm)
   Genes: G8BWX1_TETPH

53. indole-3-glycerol-phosphate synthase, EC 4.1.1.48, 4.1.3.27
   1-(2-carboxyphenylamino)-1-deoxy-D-ribulose 5-phosphate + H+ => 1-C-(indol-3-yl)glycerol 3-phosphate + CO2 + H2O  (cytoplasm)
   Genes: G8C1F7_TETPH

54. tryptophan synthase (indoleglycerol phosphate) (No1)
   1-C-(indol-3-yl)glycerol 3-phosphate + L-serine + 0.012456 prot_G8BZH6 => glyceraldehyde 3-phosphate + H2O + L-tryptophan  (cytoplasm)
   Genes: G8BZH6_TETPH

55. glyceraldehyde-3-phosphate dehydrogenase (No1)
   glyceraldehyde 3-phosphate + NAD + phosphate + 9.5785e-06 prot_G8BNR9 => 1,3-bisphospho-D-glycerate + H+ + NADH  (cytoplasm)
   Genes: G8BNR9_TETPH

56. diphosphoglyceromutase (No1)
   1,3-bisphospho-D-glycerate + 5.2411e-07 prot_G8BTV2 => 2,3-bisphospho-D-glyceric acid + H+  (cytoplasm)
   Genes: G8BTV2_TETPH

57. diphosphoglyceromutase (reversible) (No1)
   2,3-bisphospho-D-glyceric acid + H+ + 5.2411e-07 prot_G8BTV2 => 1,3-bisphospho-D-glycerate  (cytoplasm)
   Genes: G8BTV2_TETPH

58. phosphoglycerate kinase (No1)
   1,3-bisphospho-D-glycerate + ADP + 2.8842e-07 prot_G8C1P0 => 3-phosphonato-D-glycerate(3-) + ATP  (cytoplasm)
   Genes: G8C1P0_TETPH

59. phosphoglycerate dehydrogenase (No1)
   3-phosphonato-D-glycerate(3-) + NAD + 2.3304e-08 prot_G8BYI5 => 3-phospho-hydroxypyruvate + H+ + NADH  (cytoplasm)
   Genes: G8BYI5_TETPH

60. phosphoserine transaminase (No1)
   3-phospho-hydroxypyruvate + L-glutamate + 1.225e-05 prot_G8BUG6 => 2-oxoglutarate + 3-phospho-serine  (cytoplasm)
   Genes: G8BUG6_TETPH

61. phenylalanine transaminase, EC 2.6.1.39, 2.6.1.57
   2-oxoglutarate + L-phenylalanine => keto-phenylpyruvate + L-glutamate  (cytoplasm)
   Genes: G8BT02_TETPH

62. tryptophan transaminase, EC 2.6.1.57, 2.6.1.7
   keto-phenylpyruvate + L-tryptophan => indole-3-pyruvate + L-phenylalanine  (cytoplasm)
   Genes: G8C1U1_TETPH

63. indole-3-pyruvate decarboxylase, EC 4.1.1.-, 4.1.1.1, 4.1.1.43, 4.1.1.74
   H+ + indole-3-pyruvate => CO2 + indol-3-ylacetaldehyde  (cytoplasm)
   Genes: G8C2G8_TETPH or G8BW21_TETPH or G8C2G8_TETPH

64. aldehyde dehydrogenase (tryptophol, NAD) (arm)
   H+ + indol-3-ylacetaldehyde + NADH => pmet_r_0186  (cytoplasm)
   Genes: G8BUJ2_TETPH or G8BW83_TETPH or G8C0D3_TETPH

65. aldehyde dehydrogenase (tryptophol, NAD) (No1)
   8.0515e-06 prot_G8BUJ2 + pmet_r_0186 => NAD + tryptophol  (cytoplasm)
   Genes: G8BUJ2_TETPH

66. aldehyde dehydrogenase (tryptophol, NAD) (No2)
   8.0515e-06 prot_G8BW83 + pmet_r_0186 => NAD + tryptophol  (cytoplasm)
   Genes: G8BW83_TETPH

67. aldehyde dehydrogenase (tryptophol, NAD) (No3)
   8.0515e-06 prot_G8C0D3 + pmet_r_0186 => NAD + tryptophol  (cytoplasm)
   Genes: G8C0D3_TETPH

68. phenylalanine transaminase, EC 2.6.1.57, 2.6.1.7
   L-phenylalanine + pyruvate => keto-phenylpyruvate + L-alanine  (cytoplasm)
   Genes: G8C1U1_TETPH

69. phenylalanine transaminase (reversible), EC 2.6.1.39, 2.6.1.57
   keto-phenylpyruvate + L-glutamate => 2-oxoglutarate + L-phenylalanine  (cytoplasm)
   Genes: G8BT02_TETPH

70. tryptophan transaminase, EC 2.6.1.39, 2.6.1.57
   2-oxoglutarate + L-tryptophan => indole-3-pyruvate + L-glutamate  (cytoplasm)
   Genes: G8BT02_TETPH

71. histidinol-phosphate transaminase, EC 2.6.1.9
   3-(imidazol-4-yl)-2-oxopropyl dihydrogen phosphate + L-glutamate => 2-oxoglutarate + L-histidinol phosphate  (cytoplasm)
   Genes: G8BV29_TETPH

72. 2-aminoadipate transaminase (reversible), EC 2.6.1.39, 2.6.1.57, 2.6.1.7
   2-oxoglutarate + L-2-aminoadipate => 2-oxoadipic acid + L-glutamate  (cytoplasm)
   Genes: G8BN12_TETPH or G8BT02_TETPH or G8C1T4_TETPH

73. saccharopine dehydrogenase (NADP, L-glutamate forming), EC 1.5.1.10
   H+ + L-allysine + L-glutamate + NADPH => H2O + L-saccharopine + NADP(+)  (cytoplasm)
   Genes: G8C0S1_TETPH

74. saccharopine dehydrogenase (NAD, L-lysine forming) (No1)
   H2O + L-saccharopine + NAD + 1.4775e-05 prot_G8C1D9 => 2-oxoglutarate + H+ + L-lysine + NADH  (cytoplasm)
   Genes: G8C1D9_TETPH

75. tyrosine transaminase (reversible), EC 2.6.1.39, 2.6.1.57
   2-oxoglutarate + L-tyrosine => 3-(4-hydroxyphenyl)pyruvate + L-glutamate  (cytoplasm)
   Genes: G8BT02_TETPH

76. tyrosine transaminase, EC 2.6.1.39, 2.6.1.57
   3-(4-hydroxyphenyl)pyruvate + L-glutamate => 2-oxoglutarate + L-tyrosine  (cytoplasm)
   Genes: G8BT02_TETPH

77. aspartate transaminase (arm)
   2-oxoglutarate + L-aspartate => pmet_r_0216  (cytoplasm)
   Genes: G8BW38_TETPH or G8BW78_TETPH

78. aspartate transaminase (No1)
   pmet_r_0216 + 8.6266e-07 prot_G8BW38 => L-glutamate + oxaloacetate  (cytoplasm)
   Genes: G8BW38_TETPH

79. aspartate transaminase (reversible) (arm)
   L-glutamate + oxaloacetate => pmet_r_0216_REV  (cytoplasm)
   Genes: G8BW38_TETPH or G8BW78_TETPH

80. aspartate transaminase (reversible) (No1)
   4.8393e-07 prot_G8BW38 + pmet_r_0216_REV => 2-oxoglutarate + L-aspartate  (cytoplasm)
   Genes: G8BW38_TETPH

81. isoleucine transaminase (arm)
   2-oxoglutarate + L-isoleucine => pmet_r_0663  (cytoplasm)
   Genes: G8BQ96_TETPH or G8BQZ4_TETPH

82. isoleucine transaminase (No1)
   2.584e-07 prot_G8BQ96 + pmet_r_0663 => (S)-3-methyl-2-oxopentanoate + L-glutamate  (cytoplasm)
   Genes: G8BQ96_TETPH

83. 3-methyl-2-oxopentanoate decarboxylase, EC 4.1.1.-, 4.1.1.1, 4.1.1.43, 4.1.1.74
   (S)-3-methyl-2-oxopentanoate + H+ => 2-methylbutanal + CO2  (cytoplasm)
   Genes: G8C2G8_TETPH or G8BW21_TETPH or G8C2G8_TETPH

84. aldehyde dehydrogenase (2-methylbutanol, NADP), EC 1.1.1.-, 1.1.1.2
   2-methylbutanal + H+ + NADPH => 2-methylbutanol + NADP(+)  (cytoplasm)
   Genes: G8BVD1_TETPH or G8BTP1_TETPH or G8BVA9_TETPH or G8BMH1_TETPH

85. isocitrate dehydrogenase (NADP) (arm)
   isocitrate + NADP(+) => pmet_r_0659  (cytoplasm)
   Genes: G8BPV7_TETPH or G8BPG2_TETPH

86. isocitrate dehydrogenase (NADP) (No1)
   pmet_r_0659 + 4.7646e-06 prot_G8BPV7 => 2-oxoglutarate + CO2 + NADPH  (cytoplasm)
   Genes: G8BPV7_TETPH

87. L-erythro-4-hydroxyglutamate:2-oxoglutarate aminotransferase (No1)
   2-oxoglutarate + erythro-4-hydroxy-L-glutamic acid + 8.6266e-07 prot_G8BW38 => 4-hydroxy-2-oxoglutarate + L-glutamate  (cytoplasm)
   Genes: G8BW38_TETPH

88. isoleucine transaminase (reversible) (arm)
   (S)-3-methyl-2-oxopentanoate + L-glutamate => pmet_r_0663_REV  (cytoplasm)
   Genes: G8BQ96_TETPH or G8BQZ4_TETPH

89. isoleucine transaminase (reversible) (No1)
   2.584e-07 prot_G8BQ96 + pmet_r_0663_REV => 2-oxoglutarate + L-isoleucine  (cytoplasm)
   Genes: G8BQ96_TETPH

90. leucine transaminase (arm)
   2-oxoglutarate + L-leucine => pmet_r_0699  (cytoplasm)
   Genes: G8BQ96_TETPH or G8BQZ4_TETPH

91. leucine transaminase (No1)
   3.0933e-07 prot_G8BQ96 + pmet_r_0699 => 4-methyl-2-oxopentanoate + L-glutamate  (cytoplasm)
   Genes: G8BQ96_TETPH

92. 4-methyl-2-oxopentanoate decarboxylase, EC 4.1.1.-
   4-methyl-2-oxopentanoate + H+ => 3-methylbutanal + CO2  (cytoplasm)
   Genes: G8C2G8_TETPH or G8BW21_TETPH or G8C2G8_TETPH

93. aldehyde dehydrogenase (isoamyl alcohol, NADP), EC 1.1.1.2
   3-methylbutanal + H+ + NADPH => isoamylol + NADP(+)  (cytoplasm)
   Genes: G8BVA9_TETPH or G8BMH1_TETPH

94. prephenate dehydrogenase (NADP) (No1)
   NADP(+) + prephenate + 1.0562e-05 prot_G8BXN9 => 3-(4-hydroxyphenyl)pyruvate + CO2 + NADPH  (cytoplasm)
   Genes: G8BXN9_TETPH

95. tyrosine transaminase, EC 2.6.1.57, 2.6.1.7
   3-(4-hydroxyphenyl)pyruvate + L-alanine => L-tyrosine + pyruvate  (cytoplasm)
   Genes: G8C1U1_TETPH

96. tyrosine transaminase (reversible), EC 2.6.1.57, 2.6.1.7
   L-tyrosine + pyruvate => 3-(4-hydroxyphenyl)pyruvate + L-alanine  (cytoplasm)
   Genes: G8C1U1_TETPH

97. alanine glyoxylate aminotransferase, EC 2.6.1.44
   glyoxylate + L-alanine => L-glycine + pyruvate  (cytoplasm)
   Genes: G8BS62_TETPH

98. phosphoribosylglycinamidine synthetase, EC 6.3.3.1, 6.3.4.13
   5-phosphoribosylamine + ATP + L-glycine => 5-phospho-ribosyl-glycineamide + ADP + H+ + phosphate  (cytoplasm)
   Genes: G8C179_TETPH

99. glycine hydroxymethyltransferase (reversible) (arm)
   5,10-methylenetetrahydrofolate + H2O + L-glycine => pmet_r_0502_REV  (cytoplasm)
   Genes: G8C1S7_TETPH or G8C204_TETPH or G8C204_TETPH

100. glycine hydroxymethyltransferase (reversible) (No1)
   1.7581e-05 prot_G8C1S7 + pmet_r_0502_REV => L-serine + THF  (cytoplasm)
   Genes: G8C1S7_TETPH

101. L-serine deaminase, EC 4.3.1.17, 4.3.1.19
   L-serine => ammonium + pyruvate  (cytoplasm)
   Genes: G8BUB4_TETPH

102. pyruvate decarboxylase, EC 4.1.1.-, 4.1.1.1, 4.1.1.43, 4.1.1.74
   H+ + pyruvate => acetaldehyde + CO2  (cytoplasm)
   Genes: G8C2G8_TETPH or G8BW21_TETPH or G8C2G8_TETPH

103. acetaldehyde condensation, EC 4.1.1.-, 4.1.1.1, 4.1.1.43, 4.1.1.74
   2 acetaldehyde => (R)-acetoin  (cytoplasm)
   Genes: G8C2G8_TETPH or G8BW21_TETPH or G8C2G8_TETPH

104. pyruvate decarboxylase (acetoin-forming), EC 4.1.1.-, 4.1.1.1, 4.1.1.43, 4.1.1.74
   acetaldehyde + H+ + pyruvate => (R)-acetoin + CO2  (cytoplasm)
   Genes: G8C2G8_TETPH or G8BW21_TETPH or G8C2G8_TETPH

105. alcohol dehydrogenase, (acetaldehyde to ethanol), EC 1.1.1.1
   acetaldehyde + H+ + NADH => ethanol + NAD  (cytoplasm)
   Genes: G8BW83_TETPH or G8C0D3_TETPH

106. alcohol dehydrogenase (ethanol to acetaldehyde), EC 1.1.1.1
   ethanol + NAD => acetaldehyde + H+ + NADH  (cytoplasm)
   Genes: G8BW83_TETPH or G8C0D3_TETPH

107. glycine hydroxymethyltransferase (arm)
   L-serine + THF => pmet_r_0502  (cytoplasm)
   Genes: G8C1S7_TETPH or G8C204_TETPH or G8C204_TETPH

108. glycine hydroxymethyltransferase (No1)
   pmet_r_0502 + 1.8519e-05 prot_G8C1S7 => 5,10-methylenetetrahydrofolate + H2O + L-glycine  (cytoplasm)
   Genes: G8C1S7_TETPH

109. glycine hydroxymethyltransferase (No2)
   pmet_r_0502 + 1.8519e-05 prot_G8C204 => 5,10-methylenetetrahydrofolate + H2O + L-glycine  (cytoplasm)
   Genes: G8C204_TETPH

110. glycine hydroxymethyltransferase (reversible) (No2)
   1.7581e-05 prot_G8C204 + pmet_r_0502_REV => L-serine + THF  (cytoplasm)
   Genes: G8C204_TETPH

111. phenylalanine transaminase (reversible), EC 2.6.1.57, 2.6.1.7
   keto-phenylpyruvate + L-alanine => L-phenylalanine + pyruvate  (cytoplasm)
   Genes: G8C1U1_TETPH

112. aldehyde dehydrogenase (isoamyl alcohol, NAD) (arm)
   3-methylbutanal + H+ + NADH => pmet_r_0179  (cytoplasm)
   Genes: G8BUJ2_TETPH or G8BW83_TETPH or G8C0D3_TETPH

113. aldehyde dehydrogenase (isoamyl alcohol, NAD) (No1)
   8.0515e-06 prot_G8BUJ2 + pmet_r_0179 => isoamylol + NAD  (cytoplasm)
   Genes: G8BUJ2_TETPH

114. aldehyde dehydrogenase (isoamyl alcohol, NAD) (No2)
   8.0515e-06 prot_G8BW83 + pmet_r_0179 => isoamylol + NAD  (cytoplasm)
   Genes: G8BW83_TETPH

115. aldehyde dehydrogenase (isoamyl alcohol, NAD) (No3)
   8.0515e-06 prot_G8C0D3 + pmet_r_0179 => isoamylol + NAD  (cytoplasm)
   Genes: G8C0D3_TETPH

116. leucine transaminase (reversible) (arm)
   4-methyl-2-oxopentanoate + L-glutamate => pmet_r_0699_REV  (cytoplasm)
   Genes: G8BQ96_TETPH or G8BQZ4_TETPH

117. leucine transaminase (reversible) (No1)
   2.584e-07 prot_G8BQ96 + pmet_r_0699_REV => 2-oxoglutarate + L-leucine  (cytoplasm)
   Genes: G8BQ96_TETPH

118. ornithine transaminase (No1)
   2-oxoglutarate + ornithine + 6.4599e-05 prot_G8BPB8 => L-glutamate + L-glutamic 5-semialdehyde  (cytoplasm)
   Genes: G8BPB8_TETPH

119. valine transaminase (reversible) (arm)
   3-methyl-2-oxobutanoate + L-glutamate => pmet_r_1087_REV  (cytoplasm)
   Genes: G8BQ96_TETPH or G8BQZ4_TETPH

120. valine transaminase (reversible) (No1)
   2.584e-07 prot_G8BQ96 + pmet_r_1087_REV => 2-oxoglutarate + L-valine  (cytoplasm)
   Genes: G8BQ96_TETPH

121. valine transaminase (arm)
   2-oxoglutarate + L-valine => pmet_r_1087  (cytoplasm)
   Genes: G8BQ96_TETPH or G8BQZ4_TETPH

122. valine transaminase (No1)
   2.2474e-07 prot_G8BQ96 + pmet_r_1087 => 3-methyl-2-oxobutanoate + L-glutamate  (cytoplasm)
   Genes: G8BQ96_TETPH

123. 3-methyl-2-oxobutanoate decarboxylase, EC 4.1.1.-, 4.1.1.1, 4.1.1.43, 4.1.1.74
   3-methyl-2-oxobutanoate + H+ => CO2 + isobutyraldehyde  (cytoplasm)
   Genes: G8C2G8_TETPH or G8BW21_TETPH or G8C2G8_TETPH

124. aldehyde dehydrogenase (isobutyl alcohol, NADP), EC 1.1.1.2
   H+ + isobutyraldehyde + NADPH => isobutanol + NADP(+)  (cytoplasm)
   Genes: G8BVA9_TETPH or G8BMH1_TETPH

125. aldehyde dehydrogenase (isobutyl alcohol, NAD) (arm)
   H+ + isobutyraldehyde + NADH => pmet_r_0182  (cytoplasm)
   Genes: G8BUJ2_TETPH or G8BW83_TETPH or G8C0D3_TETPH

126. aldehyde dehydrogenase (isobutyl alcohol, NAD) (No1)
   8.0515e-06 prot_G8BUJ2 + pmet_r_0182 => isobutanol + NAD  (cytoplasm)
   Genes: G8BUJ2_TETPH

127. aldehyde dehydrogenase (isobutyl alcohol, NAD) (No2)
   8.0515e-06 prot_G8BW83 + pmet_r_0182 => isobutanol + NAD  (cytoplasm)
   Genes: G8BW83_TETPH

128. aldehyde dehydrogenase (isobutyl alcohol, NAD) (No3)
   8.0515e-06 prot_G8C0D3 + pmet_r_0182 => isobutanol + NAD  (cytoplasm)
   Genes: G8C0D3_TETPH

129. valine transaminase (No2)
   2.2474e-07 prot_G8BQZ4 + pmet_r_1087 => 3-methyl-2-oxobutanoate + L-glutamate  (cytoplasm)
   Genes: G8BQZ4_TETPH

130. valine transaminase (reversible) (No2)
   2.584e-07 prot_G8BQZ4 + pmet_r_1087_REV => 2-oxoglutarate + L-valine  (cytoplasm)
   Genes: G8BQZ4_TETPH

131. leucine transaminase (reversible) (No2)
   2.584e-07 prot_G8BQZ4 + pmet_r_0699_REV => 2-oxoglutarate + L-leucine  (cytoplasm)
   Genes: G8BQZ4_TETPH

132. leucine transaminase (No2)
   3.0933e-07 prot_G8BQZ4 + pmet_r_0699 => 4-methyl-2-oxopentanoate + L-glutamate  (cytoplasm)
   Genes: G8BQZ4_TETPH

133. isoleucine transaminase (reversible) (No2)
   2.584e-07 prot_G8BQZ4 + pmet_r_0663_REV => 2-oxoglutarate + L-isoleucine  (cytoplasm)
   Genes: G8BQZ4_TETPH

134. isocitrate dehydrogenase (NADP) (No2)
   pmet_r_0659 + 4.7646e-06 prot_G8BPG2 => 2-oxoglutarate + CO2 + NADPH  (cytoplasm)
   Genes: G8BPG2_TETPH

135. aldehyde dehydrogenase (2-methylbutanol, NAD) (arm)
   2-methylbutanal + H+ + NADH => pmet_r_0166  (cytoplasm)
   Genes: G8BUJ2_TETPH or G8BW83_TETPH or G8C0D3_TETPH

136. aldehyde dehydrogenase (2-methylbutanol, NAD) (No1)
   pmet_r_0166 + 8.0515e-06 prot_G8BUJ2 => 2-methylbutanol + NAD  (cytoplasm)
   Genes: G8BUJ2_TETPH

137. aldehyde dehydrogenase (2-methylbutanol, NAD) (No2)
   pmet_r_0166 + 8.0515e-06 prot_G8BW83 => 2-methylbutanol + NAD  (cytoplasm)
   Genes: G8BW83_TETPH

138. aldehyde dehydrogenase (2-methylbutanol, NAD) (No3)
   pmet_r_0166 + 8.0515e-06 prot_G8C0D3 => 2-methylbutanol + NAD  (cytoplasm)
   Genes: G8C0D3_TETPH

139. isoleucine transaminase (No2)
   2.584e-07 prot_G8BQZ4 + pmet_r_0663 => (S)-3-methyl-2-oxopentanoate + L-glutamate  (cytoplasm)
   Genes: G8BQZ4_TETPH

140. argininosuccinate synthase, EC 6.3.4.5
   ATP + L-aspartate + L-citrulline => (N(omega)-L-arginino)succinic acid + AMP + diphosphate + H+  (cytoplasm)
   Genes: G8BWY5_TETPH

141. argininosuccinate lyase, EC 4.3.2.1
   (N(omega)-L-arginino)succinic acid => fumarate + L-arginine  (cytoplasm)
   Genes: G8BN22_TETPH or G8BN23_TETPH

142. fumarase, cytoplasmic, EC 4.2.1.2
   fumarate + H2O => (S)-malate  (cytoplasm)
   Genes: G8BYA9_TETPH

143. fumarase, cytoplasmic (reversible), EC 4.2.1.2
   (S)-malate => fumarate + H2O  (cytoplasm)
   Genes: G8BYA9_TETPH

144. argininosuccinate lyase (reversible), EC 4.3.2.1
   fumarate + L-arginine => (N(omega)-L-arginino)succinic acid  (cytoplasm)
   Genes: G8BN22_TETPH or G8BN23_TETPH

145. argininosuccinate synthase (reversible), EC 6.3.4.5
   (N(omega)-L-arginino)succinic acid + AMP + diphosphate + H+ => ATP + L-aspartate + L-citrulline  (cytoplasm)
   Genes: G8BWY5_TETPH

146. phosphoribosyl amino imidazolesuccinocarbozamide synthetase, EC 6.3.2.6
   ATP + L-aspartate + phosphoribosyl-carboxy-aminoimidazole => 5'-phosphoribosyl-4-(N-succinocarboxamide)-5-aminoimidazole + ADP + H+ + phosphate  (cytoplasm)
   Genes: G8BWY0_TETPH

147. adenylosuccinate lyase (AICAR) (No1)
   5'-phosphoribosyl-4-(N-succinocarboxamide)-5-aminoimidazole + 0.00015964 prot_G8BQH9 => AICAR + fumarate  (cytoplasm)
   Genes: G8BQH9_TETPH

148. phosphoribosylaminoimidazolecarboxamide formyltransferase, EC 2.1.2.3, 3.5.4.10
   10-formyl-THF + AICAR => phosphoribosyl-formamido-carboxamide + THF  (cytoplasm)
   Genes: G8BW36_TETPH or G8BW36_TETPH

149. adenylosuccinate lyase (reversible) (No1)
   AMP + fumarate + 0.00015964 prot_G8BQH9 => adenylo-succinate  (cytoplasm)
   Genes: G8BQH9_TETPH

150. adenylosuccinate lyase (No1)
   adenylo-succinate + 0.00015964 prot_G8BQH9 => AMP + fumarate  (cytoplasm)
   Genes: G8BQH9_TETPH

151. aspartate kinase (No1)
   ATP + L-aspartate + 1.2237e-06 prot_G8BRA0 => 4-phospho-L-aspartate + ADP  (cytoplasm)
   Genes: G8BRA0_TETPH

152. aspartate-semialdehyde dehydrogenase, EC 1.2.1.11
   4-phospho-L-aspartate + H+ + NADPH => L-aspartate 4-semialdehyde + NADP(+) + phosphate  (cytoplasm)
   Genes: G8BMV3_TETPH

153. homoserine dehydrogenase (NADH) (No1)
   H+ + L-aspartate 4-semialdehyde + NADH + 1.2302e-05 prot_G8BZP6 => L-homoserine + NAD  (cytoplasm)
   Genes: G8BZP6_TETPH

154. homoserine dehydrogenase (NADP) (No1)
   H+ + L-aspartate 4-semialdehyde + NADPH + 1.2302e-05 prot_G8BZP6 => L-homoserine + NADP(+)  (cytoplasm)
   Genes: G8BZP6_TETPH

155. malate dehydrogenase, cytoplasmic (No1)
   (S)-malate + NAD + 1.5432e-05 prot_G8BMK3 => H+ + NADH + oxaloacetate  (cytoplasm)
   Genes: G8BMK3_TETPH

156. phosphoenolpyruvate carboxykinase, EC 4.1.1.49
   ATP + oxaloacetate => ADP + CO2 + phosphoenolpyruvate  (cytoplasm)
   Genes: G8BT86_TETPH

157. enolase (reversible), EC 4.2.1.11
   H2O + phosphoenolpyruvate => 2-phospho-D-glyceric acid  (cytoplasm)
   Genes: G8BX25_TETPH

158. enolase, EC 4.2.1.11
   2-phospho-D-glyceric acid => H2O + phosphoenolpyruvate  (cytoplasm)
   Genes: G8BX25_TETPH

159. 3-deoxy-D-arabino-heptulosonate 7-phosphate synthetase (arm)
   D-erythrose 4-phosphate + H2O + phosphoenolpyruvate => pmet_r_0042  (cytoplasm)
   Genes: G8BPJ8_TETPH or G8C0G7_TETPH

160. 3-deoxy-D-arabino-heptulosonate 7-phosphate synthetase (No1)
   2.3742e-05 prot_G8BPJ8 + pmet_r_0042 => 7-phospho-2-dehydro-3-deoxy-D-arabino-heptonic acid + phosphate  (cytoplasm)
   Genes: G8BPJ8_TETPH

161. 3-dehydroquinate synthase (No1)
   7-phospho-2-dehydro-3-deoxy-D-arabino-heptonic acid + 2.2222e-06 prot_G8BR86 => 3-dehydroquinate + phosphate  (cytoplasm)
   Genes: G8BR86_TETPH

162. 3-dehydroquinate dehydratase (No1)
   3-dehydroquinate + 2.2222e-06 prot_G8BR86 => 3-dehydroshikimate + H2O  (cytoplasm)
   Genes: G8BR86_TETPH

163. shikimate dehydrogenase (No1)
   3-dehydroshikimate + H+ + NADPH + 2.898e-06 prot_G8BR86 => NADP(+) + shikimate  (cytoplasm)
   Genes: G8BR86_TETPH

164. shikimate kinase (No1)
   ATP + shikimate + 0.00018519 prot_G8BR86 => 3-phosphoshikimic acid + ADP + H+  (cytoplasm)
   Genes: G8BR86_TETPH

165. 3-phosphoshikimate 1-carboxyvinyltransferase (No1)
   3-phosphoshikimic acid + phosphoenolpyruvate + 8.2672e-06 prot_G8BR86 => 5-O-(1-carboxyvinyl)-3-phosphoshikimic acid + phosphate  (cytoplasm)
   Genes: G8BR86_TETPH

166. chorismate synthase (No1)
   5-O-(1-carboxyvinyl)-3-phosphoshikimic acid + 0.00031928 prot_G8BQJ6 => chorismate + phosphate  (cytoplasm)
   Genes: G8BQJ6_TETPH

167. anthranilate synthase, EC 4.1.3.27
   chorismate + L-glutamine => anthranilate + H+ + L-glutamate + pyruvate  (cytoplasm)
   Genes: G8BTG6_TETPH and G8C1F7_TETPH

168. chorismate mutase (No1)
   chorismate + 7.6947e-07 prot_G8C0L6 => prephenate  (cytoplasm)
   Genes: G8C0L6_TETPH

169. prephenate dehydratase, EC 4.2.1.51
   H+ + prephenate => CO2 + H2O + keto-phenylpyruvate  (cytoplasm)
   Genes: G8BMJ7_TETPH

170. 3-deoxy-D-arabino-heptulosonate 7-phosphate synthetase (No2)
   2.3742e-05 prot_G8C0G7 + pmet_r_0042 => 7-phospho-2-dehydro-3-deoxy-D-arabino-heptonic acid + phosphate  (cytoplasm)
   Genes: G8C0G7_TETPH

171. pyruvate kinase (No1)
   ADP + H+ + phosphoenolpyruvate + 1.1973e-06 prot_G8BWN6 => ATP + pyruvate  (cytoplasm)
   Genes: G8BWN6_TETPH

172. phosphoglycerate mutase (reversible) (arm)
   2-phospho-D-glyceric acid => pmet_r_0893_REV  (cytoplasm)
   Genes: G8BVN9_TETPH or G8BTV2_TETPH

Subsystem: Biosynthesis of antibiotics